A KEGG organism pathway
Organism: Marinomonas profundi (Prokaryotes > Bacteria > other Gammaproteobacteria > Marinomonas)
Projected from a reference pathway through KEGG orthologs, so not all of it need apply to this organism.

## Reactions
  4-Maleylacetoacetate <=> 4-Fumarylacetoacetate (R03181, EC 5.2.1.2). Catalysed by maleylacetoacetate isomerase: maiA (J8N69_04100).
  4-Fumarylacetoacetate => Fumarate + Acetoacetate. Acetoacetate + Fumarate <=> 4-Fumarylacetoacetate + H2O (R01364, EC 3.7.1.2). Catalysed by fumarylacetoacetase: fahA (J8N69_04095).
  Lactoyl-CoA => (S)-Lactate. Lactoyl-CoA + Acetate <=> (S)-Lactate + Acetyl-CoA (R05508, EC 2.8.3.1). Catalysed by propionate CoA-transferase: J8N69_12505.

The pathway described above: Styrene degradation - Marinomonas profundi
KEGG pathway mprf00643
Class: Metabolism > Xenobiotics biodegradation and metabolism
